Gluconeogenesis in Desulfonatronum thiosulfatophilum

Class: Carbohydrate biosynthesis. Proteins placed by automatic annotation (unreviewed entries).

Member: pyruvate, water dikinase (EC 2.7.9.2). Genes: SAMN05660653_01608 (A0A1G6CKY5), SAMN05660653_01616 (A0A1G6CLM5), SAMN05660653_01844 (A0A1G6CZ57), SAMN05660653_02025 (A0A1G6DBD1), SAMN05660653_02142 (A0A1G6DHD9), SAMN05660653_03003 (A0A1G6EP84)
  pyruvate + ATP + H2O = phosphoenolpyruvate + AMP + phosphate + 2 H(+) [RHEA:11364]
Member: glucose-6-phosphate isomerase (EC 5.3.1.9). Genes: pgi (SAMN05660653_02559, A0A1G6E2K1)
  alpha-D-glucose 6-phosphate = beta-D-fructose 6-phosphate [RHEA:11816]
Member: triose-phosphate isomerase (EC 5.3.1.1). Genes: tpiA (SAMN05660653_01625, A0A1G6CLT2)
  D-glyceraldehyde 3-phosphate = dihydroxyacetone phosphate [RHEA:18585]
